MapMan bin: Protein biosynthesis > organelle machinery > mitochondrial ribosome > large ribosomal subunit proteome > component mtRPL22
Species: Hordeum vulgare
Database: MapMan bin assignment (PLAZA 5.0)
Identifier: 17.7.1.1.21
Parent bin: Protein biosynthesis > organelle machinery > mitochondrial ribosome > large ribosomal subunit proteome

Genes assigned to this bin (1):
- Horvu_MOREX_1H01G024900
